Reactions with no subsystem in Thalassobius aestuarii DSM 15283
Subsystem of EMBL GEMs Thalassobius aestuarii DSM 15283, a genome-scale metabolic model of Thalassobius aestuarii DSM 15283. It holds 20 reactions and 16 genes.

1. Alcohol dehydrogenase (propanol) (ALCD3), EC 1.1.1.202
   NAD+ + 1-Propanol ⇌ H+ + NADH + Propanal  (cytosol)
   Genes: WP_093094678.1

2. Arsenate reductase (thioredoxin) (ASR2), EC 1.20.4.4
   Arsenate + Reduced thioredoxin → Arsenite + H2O + Oxidized thioredoxin  (cytosol)
   Genes: WP_093093721.1

3. CYSS2, EC 2.5.1.47
   O-Acetyl-L-serine + Thiosulfate → Acetate + S-Sulfo-L-cysteine  (cytosol)
   Genes: WP_093091989.1

4. Cystathionine b synthase (CYSTS_2)
   L-Homocysteine + L-Serine → H2O + L Cystathionine  (cytosol)

5. Cystathionine g lyase (CYSTGL_1)
   H2O + L Cystathionine → 2-Oxobutanoate + L-Cysteine + Ammonium  (cytosol)
   Genes: WP_093090600.1

6. Biomass reaction (Growth)
   0.000215957 10-Formyltetrahydrofolate + 0.497466 L-Alanine + 0.000215957 S-Adenosyl-L-methionine + 0.286451 L-Arginine + 0.233442 L-Asparagine + 0.233442 L-Aspartate + 52.4155 ATP + 0.00504062 Calcium + 0.00504062 Chloride + 0.000557809 CoA + 9.68419e-05 Co2+ + 0.129292 CTP + 0.000686609 Cu2+ + 0.0886878 L-Cysteine + 0.0253397 DATP + 0.0261638 DCTP + 0.0261638 DGTP + 0.0253397 DTTP + 0.000215957 FAD + 0.00650293 Fe2+ + 0.00756142 Fe3+ + 0.254849 L-Glutamine + 0.254849 L-Glutamate + 0.59329 Glycine + 0.208303 GTP + 47.0666 H2O + 0.0917461 L-Histidine + 0.281354 L-Isoleucine + 0.189029 Potassium + 0.436303 L-Leucine + 0.332324 L-Lysine + 0.148832 L-Methionine + 0.00840103 Magnesium + 0.000215957 5,10-Methylenetetrahydrofolate + 0.000669178 Mn2+ + 9.68419e-05 Menaquinol 8 + 0.00177318 NAD+ + 0.000432883 NADP+ + 0.179414 L-Phenylalanine + 0.214074 L-Proline + 0.000215957 Pyridoxal 5'-phosphate + 0.000215957 Riboflavin + 0.208977 L-Serine + 0.004201 Sulfate + 0.000215957 5,6,7,8-Tetrahydrofolate + 0.000215957 Thiamine diphosphate + 0.245675 L-Threonine + 0.0550478 L-Tryptophan + 0.133541 L-Tyrosine + 0.0968419 Undecaprenyl-diphospho-N-acetylmuramoyl-(N-acetylglucosamine)-L-ala-D-glu-meso-2,6-diaminopimeloyl-D-ala-D-ala + 0.139553 UTP + 0.409798 L-Valine + 0.000330231 Zinc → 52.2462 ADP + 52.2462 H+ + 52.242 Phosphate + 0.749462 Diphosphate  (cytosol)

7. 3 hydroxyacyl CoA dehydratase  3 hydroxydodecanoyl CoA (ECOAH5_2)
   (S)-3-Hydroxydodecanoyl-CoA ⇌ H2O + Trans Dodec 2 enoyl CoA  (cytosol)
   Genes: WP_093092721.1 or WP_093094540.1

8. NAD(P)H-flavin oxidoreductase (FLDO), EC 1.5.1.39
   Reduced FMN + NADP+ → FMN + H+ + NADPH  (cytosol)
   Genes: WP_093096061.1

9. Glutaredoxin reductase (GRXR), EC 1.8.4.2
   Glutaredoxin (oxidized) + 2 Reduced glutathione → Glutaredoxin (reduced) + Oxidized glutathione  (cytosol)
   Genes: WP_093092342.1

10. Glutathione peroxidase (GTHPe_1)
   Oxidized glutathione + 2 H2O ⇌ 2 Reduced glutathione + Hydrogen peroxide  (extracellular space)
   Genes: WP_093091811.1

11. 3 hydroxyacyl CoA dehydrogenase  acetoacetyl CoA (HACD1_2)
   Acetoacetyl-CoA + H+ + NADH ⇌ NAD+ + S 3 Hydroxybutyryl CoA  (cytosol)
   Genes: WP_093097272.1

12. 3 hydroxyacyl CoA dehydratase  3 hydroxybutanoyl CoA (ECOAH1_2)
   S 3 Hydroxybutyryl CoA ⇌ Crotonoyl-CoA + H2O  (cytosol)
   Genes: WP_093092721.1 or WP_093094540.1

13. HOPNTAL3, EC 4.1.3.39
   4-Hydroxy-2-oxopentanoate → Acetaldehyde + Pyruvate  (cytosol)

14. IMP cyclohydrolase (ICH), EC 3.5.4.10
   5-Formamido-1-(5-phospho-D-ribosyl)imidazole-4-carboxamide → H2O + IMP  (cytosol)
   Genes: WP_093093532.1

15. 3-ketoacyl-CoA thiolase (KAT2), EC 2.3.1.9
   3-Oxohexanoyl-CoA + CoA → Acetyl-CoA + Butanoyl-CoA  (cytosol)
   Genes: WP_093093788.1

16. Hydroxymethylglutaryl CoA synthase (ir) (HMGCOASi), EC 2.3.3.10
   Acetoacetyl-CoA + Acetyl-CoA + H2O → CoA + H+ + Hydroxymethylglutaryl CoA  (cytosol)

17. Phosphoglycerate kinase (PGK_1)
   3-Phospho-D-glyceroyl phosphate + ADP ⇌ 3-Phospho-D-glycerate + ATP  (cytosol)
   Genes: WP_093094479.1

18. Phosphoglycerate mutase (PGM_1), EC 5.4.2.12
   3-Phospho-D-glycerate ⇌ D-Glycerate 2-phosphate  (cytosol)
   Genes: WP_093091580.1

19. Succinyldiaminopimelate transaminase (SDPTAi), EC 2.6.1.17
   L-Glutamate + N-Succinyl-2-L-amino-6-oxoheptanedioate → 2-Oxoglutarate + N-Succinyl-LL-2,6-diaminoheptanedioate  (cytosol)
   Genes: WP_093095842.1

20. Xylose isomerase (XYLI2i), EC 5.3.1.5
   D-Fructose → D-Glucose  (cytosol)
   Genes: WP_093095848.1

Genes: WP_093094678.1, WP_093093721.1, WP_093091989.1, WP_093090600.1, WP_093092721.1, WP_093094540.1, WP_093096061.1, WP_093092342.1, WP_093091811.1, WP_093097272.1, WP_093093532.1, WP_093093788.1, WP_093094479.1, WP_093091580.1, WP_093095842.1, WP_093095848.1